L-arginine degradation via AST pathway in Klebsiella pneumoniae subsp. ozaenae

Class: Amino-acid degradation. Proteins placed by automatic annotation (unreviewed entries).

Sub-pathway: L-glutamate and succinate from L-arginine
Step 5 of 5: succinylglutamate desuccinylase (EC 3.5.1.96). Genes: astE_2 (NCTC5050_01978, A0A377ZF43), astE_3 (NCTC5050_03944, A0A378B107)
  N-succinyl-L-glutamate + H2O = L-glutamate + succinate [RHEA:15169]
